# GLYCOSIDE_HYDROLASES_GH2

Organism: Gossypium arboreum
Source: PlantGSEA

GH2 Glycoside Hydrolases

Genes (3):
Cotton_A_15619 Cotton_A_27928 Cotton_A_31468
